beta-Alanine metabolism - Halomonas elongata
KEGG pathway hel00410
Organism: Halomonas elongata (Prokaryotes > Bacteria > other Gammaproteobacteria > Halomonas)
Derived from the reference map by orthology, which does not show that the pathway is active here.
Class: Metabolism > Metabolism of other amino acids

## Reactions
* Propenoyl-CoA <=> 3-Hydroxypropionyl-CoA. 3-Hydroxypropionyl-CoA <=> Propenoyl-CoA + H2O (R03045, EC 4.2.1.17). Catalysed by 3-hydroxyacyl-CoA dehydrogenase / enoyl-CoA hydratase / 3-hydroxybutyryl-CoA epimerase / enoyl-CoA isomerase: fadB (HELO_1758).
* 3-Oxopropanoate => Acetyl-CoA. 3-Oxopropanoate + CoA + NAD+ <=> Acetyl-CoA + CO2 + NADH + H+ (R00705, EC 1.2.1.18, 1.2.1.27). Catalysed by malonate-semialdehyde dehydrogenase (acetylating) / methylmalonate-semialdehyde dehydrogenase: mmsA3 (HELO_4230), mmsA2 (HELO_1292), mmsA1 (HELO_1515).
* 3-Oxopropanoate => Acetyl-CoA. 3-Oxopropanoate + CoA + NADP+ <=> Acetyl-CoA + CO2 + NADPH + H+ (R00706, EC 1.2.1.18). Catalysed by malonate-semialdehyde dehydrogenase (acetylating) / methylmalonate-semialdehyde dehydrogenase: mmsA3, mmsA2, mmsA1.
* 3-Oxopropanoate <=> beta-Alanine. L-Alanine + 3-Oxopropanoate <=> Pyruvate + beta-Alanine (R00907, EC 2.6.1.18). Catalysed by beta-alanine--pyruvate transaminase: HELO_1291.
* beta-Alanine <=> 3-Oxopropanoate. beta-Alanine + 2-Oxoglutarate <=> 3-Oxopropanoate + L-Glutamate (R00908, EC 2.6.1.19). Catalysed by 4-aminobutyrate aminotransferase / (S)-3-amino-2-methylpropionate transaminase / 5-aminovalerate transaminase: gabT1 (HELO_3082).
* beta-Alanine => Pantothenate. ATP + (R)-Pantoate + beta-Alanine <=> AMP + Diphosphate + Pantothenate (R02473, EC 6.3.2.1). Catalysed by pantoate--beta-alanine ligase: panC (HELO_4129).
* L-Aspartate => beta-Alanine. L-Aspartate <=> beta-Alanine + CO2 (R00489, EC 4.1.1.11). Catalysed by aspartate 1-decarboxylase: panD (HELO_4130).
* Malonyl-CoA => Acetyl-CoA. Malonyl-CoA <=> Acetyl-CoA + CO2 (R00233, EC 4.1.1.9). Catalysed by malonyl-CoA decarboxylase: HELO_1501.
* 3-Ureidopropionate <=> beta-Alanine. 3-Ureidopropionate + H2O <=> beta-Alanine + CO2 + Ammonia (R00905, EC 3.5.1.6). Catalysed by beta-ureidopropionase / N-carbamoyl-L-amino-acid hydrolase: HELO_3264, HELO_3919.
